Amino acids and related molecules in Chryseobacterium gregarium DSM 19109
Subsystem of EMBL GEMs Chryseobacterium gregarium DSM 19109, a genome-scale metabolic model of Chryseobacterium gregarium DSM 19109. It holds 10 reactions and 6 genes.
The model file names no subsystems; reactions are grouped by the subsystem or pathway that their identifiers have in BiGG, VMH, KEGG or MetaCyc, so a group may be only a fragment of its pathway.

- L-Glutamine + 5-[(5-phospho-1-deoxyribulos-1-ylamino)methylideneamino]-1-(5-phosphoribosyl)imidazole-4-carboxamide → 5-Amino-1-(5-Phospho-D-ribosyl)imidazole-4-carboxamide + D-erythro-1-(Imidazol-4-yl)glycerol 3-phosphate + L-Glutamate + 2 H+ in the cytosol. Imidazole glycerol 3 phosphate synthase (EC 2.4.2.-, 4.1.3.-, 4.3.2.), encoded by WP_027385356.1.
- H2O + 4-Imidazolone-5-propanoate → N-Formimidoyl-L-glutamate in the cytosol. Imidazolonepropionase (EC 3.5.2, 3.5.2.7), encoded by WP_027387453.1.
- Coenzyme A + Nicotinamide adenine dinucleotide + S Methylmalonate semialdehyde → CO2 + Nicotinamide adenine dinucleotide - reduced + Propanoyl-CoA in the cytosol. Methylmalonate semialdehyde dehydrogenase  acylating, no gene assigned.
- H+ + H2O + 1-(5-Phosphoribosyl)-AMP → 1-(5-Phosphoribosyl)-5-[(5-phosphoribosylamino)methylideneamino]imidazole-4-carboxamide in the cytosol. Phosphoribosyl AMP cyclohydrolase (EC 3.5.4.19), encoded by WP_027385357.1.
- H2O + S-Ribosyl-L-homocysteine → L-Homocysteine + D-Ribose in the cytosol. 5 deoxyribos 5 ylhomocysteinase (EC 4.4.1.21), no gene assigned.
- L-Cysteine + H2O → H+ + Hydrogen sulfide + Ammonium + Pyruvate in the cytosol. Tryptophanase  L cysteine (EC 4.4.1.1, 4.4.1.28, 4.4.1.8), encoded by WP_027385787.1.
- Reduced thioredoxin + L methionine R oxide → H2O + L-Methionine + Oxidized thioredoxin in the cytosol. L methionine R oxide reductase  trdrd, encoded by WP_027386184.1.
- Hydrogen peroxide + L-Methionine → H2O + L methionine R oxide in the cytosol. L methionine R oxide  H2O2, encoded by WP_027386184.1.
- Hydrogen peroxide + L-Methionine → H2O + L Methionine S oxide in the cytosol. L methionine S oxide reductase  H2O2, encoded by WP_027387379.1.
- Reduced thioredoxin + L Methionine S oxide → H2O + L-Methionine + Oxidized thioredoxin in the cytosol. L methionine S oxide reductase  trdrd (EC 1.8.4.13, 1.8.4.14), encoded by WP_027387379.1.

Genes: WP_027385356.1, WP_027387453.1, WP_027386184.1, WP_027387379.1, WP_027385357.1, WP_027385787.1